Organism: Amycolatopsis cihanbeyliensis. Proteins placed by automatic annotation (unreviewed entries).

Sub-pathway: (S)-malate from isocitrate
Step 2 of 2: malate synthase (EC 2.3.3.9). Genes: FB471_6634 (A0A542CUH7), FB471_2071 (A0A542DGZ5)
  glyoxylate + acetyl-CoA + H2O = (S)-malate + CoA + H(+) [RHEA:18181]

Pathway: glyoxylate cycle (carbohydrate metabolism) in Amycolatopsis cihanbeyliensis.
